Regulon: 473050 targets
Species: Arabidopsis lyrata
Database: PlantRegMap
Method: promoter motif matches that lie in conserved elements or pass the FunTFBS conservation filter

Targets with a functional binding site (FunTFBS) (41):
496480, 951412, 479958, 478626, 906198, 482050, 910368, 325028, 891217, 937966, 325857, 939031, 943775, 312939, 488629, 327776, 896256, 473306, 941522, 929155, 334946, 318670, 903949, 922958, 488877,
312970, 919625, 490460, 911478, 496690, 478791, 488404, 495015, 925432, 925138, 925746, 323927, 473645, 924869, 491005, 930741

Targets with a motif in a conserved element (826):
897322, 949747, 474690, 479249, 912222, 484977, 902514, 326139, 480553, 328154, 480213, 941550, 317312, 473504, 485427, 888858, 476571, 935376, 477120, 472259, 478277, 332111, 927862, 485242, 339148,
495016, 941166, 927508, 487165, 320078, 934932, 352427, 352144, 941293, 477903, 937466, 919409, 480941, 890595, 927139, 927083, 922256, 478706, 492951, 496518, 925827, 359111, 929759, 335514, 477606,
891799, 478960, 320067, 927567, 902101, 486206, 326244, 472693, 479436, 472139, 487536, 888595, 926563, 487368, 329065, 932470, 909633, 949481, 934580, 311525, 488358, 481687, 327819, 472171, 484370,
928513, 911263, 314862, 472651, 487817, 929910, 483293, 355779, 347894, 482026, 470083, 489087, 477746, 492955, 901385, 926296, 933824, 949044, 477291, 922639, 938194, 937729, 478822, 929617, 488893,
472070, 944202, 941038, 478974, 488888, 329840, 475533, 475054, 318850, 947275, 487428, 483041, 485386, 919723, 490276, 484959, 476765, 490619, 932055, 331045, 924165, 944752, 351112, 493541, 925648,
921531, 909169, 929041, 893998, 911053, 913449, 918552, 950526, 478826, 935260, 492423, 902143, 480562, 317848, 332390, 940507, 477023, 477894, 937828, 477510, 918538, 317389, 928475, 920787, 477338,
319461, 494572, 903082, 482460, 484191, 951415, 497264, 931590, 474974, 494277, 937638, 474896, 940383, 903266, 483627, 339423, 485985, 347509, 931988, 492228, 483192, 932059, 941187, 322202, 951254,
476065, 477686, 488891, 479057, 320079, 494659, 480901, 489963, 930770, 489361, 330667, 940513, 926901, 490823, 487234, 486318, 493476, 488115, 938177, 482441, 937677, 495908, 940852, 483415, 343086,
910096, 317971, 492457, 479356, 489685, 483907, 948829, 316118, 491776, 927597, 484096, 340760, 475074, 937821, 483607, 481718, 943904, 495589, 358729, 920142, 931405, 932005, 945086, 495046, 470330,
340386, 951776, 355453, 927133, 943750, 472731, 939324, 941029, 924111, 494201, 349542, 942257, 899731, 472531, 496048, 328905, 489279, 318005, 471818, 945243, 479911, 921869, 945578, 918726, 488263,
358267, 491556, 477028, 320982, 488480, 473708, 485877, 895168, 475101, 496128, 326056, 944165, 943995, 484011, 929316, 483038, 346389, 904129, 474687, 314546, 943398, 349529, 495420, 472801, 937278,
919120, 483491, 492505, 482470, 495179, 482844, 328588, 476570, 929052, 470234, 944342, 475688, 927697, 906790, 470691, 927721, 938241, 472327, 490604, 906210, 489205, 479452, 492273, 488832, 934247,
929724, 921335, 945550, 928461, 482740, 317804, 940670, 897920, 928248, 470059, 358554, 922568, 484968, 477495, 919333, 926527, 949403, 323036, 946890, 473227, 312664, 316796, 482724, 929843, 939179,
471797, 950332, 931998, 892011, 496101, 472301, 941712, 496632, 335030, 477180, 474167, 320242, 478296, 927852, 927833, 895824, 927326, 476296, 938330, 328915, 890808, 476912, 901794, 312224, 928476,
888226, 341449, 345267, 927596, 471564, 944709, 941278, 492536, 491957, 472202, 481792, 930058, 890140, 478973, 929203, 471781, 492272, 486635, 891186, 496682, 481432, 487367, 488797, 470088, 949847,
496882, 476881, 941835, 471958, 945018, 934959, 317768, 480928, 481300, 477812, 497166, 327889, 478188, 929618, 470233, 315023, 934382, 486599, 494541, 322448, 477718, 487696, 475678, 314063, 949952,
942378, 485060, 475153, 315473, 930537, 314547, 479358, 916233, 895419, 941442, 470889, 944293, 479380, 483366, 930445, 487906, 483602, 476333, 470845, 488922, 949390, 495190, 946724, 330015, 488501,
939472, 942896, 483969, 487629, 925257, 476148, 480687, 918772, 312582, 471887, 490265, 895553, 481927, 485240, 944429, 919773, 319534, 479342, 477563, 353398, 888668, 941740, 926783, 486116, 484745,
488208, 914471, 320761, 892421, 936837, 911017, 485357, 939208, 481080, 487441, 950741, 319460, 894082, 494908, 482716, 927851, 325054, 488330, 943062, 931277, 474447, 476836, 492111, 938102, 477193,
931996, 928962, 479641, 488760, 471888, 475845, 929690, 938238, 478996, 933390, 919111, 931589, 920022, 946002, 315035, 491980, 947079, 923739, 494878, 471827, 935291, 931346, 488236, 948218, 484483,
474999, 893517, 481119, 948269, 489156, 915270, 925035, 941731, 951297, 912582, 948180, 939904, 901241, 941015, 890299, 919890, 471685, 493377, 327335, 950339, 945524, 935657, 496448, 471936, 332329,
933983, 489653, 477332, 358942, 482461, 474056, 473899, 473514, 930508, 950814, 479931, 935265, 918980, 913356, 482017, 492927, 492527, 492087, 477605, 311286, 490649, 478716, 484143, 488361, 471107,
477452, 482818, 476621, 484422, 478211, 483690, 939814, 342232, 894572, 929307, 923636, 481765, 475075, 474385, 471841, 910550, 353623, 949638, 951310, 481043, 901622, 922420, 492840, 481178, 470051,
311964, 478044, 939607, 950270, 951606, 494602, 935542, 897698, 479309, 480508, 921163, 337754, 474944, 938877, 909736, 951309, 492703, 918919, 938800, 893389, 315042, 494484, 922996, 918979, 487907,
491252, 935540, 495966, 943792, 346362, 491109, 331477, 482833, 945551, 477320, 312408, 470878, 478046, 355629, 328224, 474545, 495647, 350872, 480040, 470748, 478588, 470848, 890983, 951435, 923403,
934667, 492783, 921800, 470181, 471668, 945375, 900248, 357447, 484760, 484013, 482876, 945678, 952180, 927641, 487477, 486924, 938591, 949118, 491238, 478282, 939075, 323007, 943862, 930298, 929965,
938084, 891509, 928241, 470081, 951500, 349957, 938367, 489362, 490979, 919164, 487733, 951366, 483735, 480677, 485760, 900354, 470323, 895385, 492350, 476300, 490856, 920489, 940175, 473339, 497263,
471351, 928208, 474658, 473812, 478824, 887464, 315978, 483048, 470271, 951498, 474546, 913068, 474417, 917668, 497178, 943791, 484411, 486650, 924973, 480991, 927007, 928694, 325400, 949862, 354635,
480227, 937924, 474510, 334826, 495631, 476263, 931896, 938734, 496842, 927433, 488069, 939730, 482928, 483858, 478079, 940271, 944847, 474340, 491224, 940873, 920561, 934057, 484214, 323930, 929397,
492088, 942358, 471522, 938606, 897839, 922544, 936893, 492911, 894546, 476146, 943990, 483012, 912397, 476544, 911260, 950983, 486992, 939859, 485214, 475057, 331395, 931493, 937985, 317994, 946858,
931532, 487244, 938326, 926567, 491981, 934847, 927565, 911029, 481416, 490384, 934330, 941545, 472580, 473506, 890784, 473945, 920571, 889727, 490412, 332253, 484005, 905653, 932499, 476817, 328749,
471329, 471142, 491623, 487414, 333465, 488253, 919143, 312807, 942357, 485618, 928879, 934248, 938472, 922906, 316941, 898329, 496683, 489753, 471352, 486615, 479261, 930998, 474854, 941736, 485410,
329509, 350922, 482542, 486205, 496200, 944565, 471354, 483577, 335508, 475032, 903545, 493170, 945111, 950731, 951618, 472220, 482339, 930987, 490228, 320730, 944563, 495917, 926900, 317764, 485234,
916985
